Organism: Micromonas commoda
Source: MapMan bin assignment (PLAZA 5.0)

Genes assigned to this bin (2):
- MCO01G554
- MCO04G290

MapMan bin: Carbohydrate metabolism > sucrose metabolism > regulation of sucrose/starch partitioning > bifunctional 6-phosphofructo-2-kinase and fructose-2,6-bisphosphatase
Identifier: 3.1.5.1
Parent bin: Carbohydrate metabolism > sucrose metabolism > regulation of sucrose/starch partitioning
